# Thiamine metabolism - Gulosibacter molinativorax
KEGG pathway gmn00730
Organism: Gulosibacter molinativorax (Prokaryotes > Bacteria > Actinomycetota > Gulosibacter)
Genes are placed on KEGG's reference pathway by orthology. The organism may not use every step.
Class: Metabolism > Metabolism of cofactors and vitamins

[Reactions]
* Thiamin monophosphate => Thiamin diphosphate. ATP + Thiamin monophosphate <=> ADP + Thiamin diphosphate (R00617, EC 2.7.4.16). Catalysed by thiamine-monophosphate kinase: thiL (GMOLON4_1753).
* Thiamin monophosphate => Thiamine. Thiamin monophosphate + H2O <=> Thiamine + Orthophosphate (R02135, EC 3.1.3.1, 3.1.3.100). Catalysed by alkaline phosphatase: phoA (GMOLON4_3128); ribosome biogenesis GTPase / thiamine phosphate phosphatase: rsgA (GMOLON4_1180).
* Thiamin diphosphate => Thiamin monophosphate. Thiamin diphosphate + H2O <=> Thiamin monophosphate + Orthophosphate (R00615, EC 3.6.1.-). Catalysed by ribosome biogenesis GTPase / thiamine phosphate phosphatase: rsgA.
* Thiamin diphosphate => Thiamin triphosphate. Thiamin diphosphate + ADP <=> Thiamin triphosphate + AMP (R11319, EC 2.7.4.3). Catalysed by adenylate kinase: adk (GMOLON4_3042).
* D-Glyceraldehyde 3-phosphate + Pyruvate => 1-Deoxy-D-xylulose 5-phosphate. Pyruvate + D-Glyceraldehyde 3-phosphate <=> 1-Deoxy-D-xylulose 5-phosphate + CO2 (R05636, EC 2.2.1.7). Catalysed by 1-deoxy-D-xylulose-5-phosphate synthase: dxs (GMOLON4_649).
* [Enzyme]-cysteine + L-Cysteine => [Enzyme]-S-sulfanylcysteine. [Enzyme]-cysteine + L-Cysteine <=> [Enzyme]-S-sulfanylcysteine + L-Alanine (R07460, EC 2.8.1.7). Catalysed by cysteine desulfurase: nifS (GMOLON4_3069), iscS (GMOLON4_41).
